# Sulfur relay system - Streptomyces globosus
KEGG pathway sgz04122
Organism: Streptomyces globosus (Prokaryotes > Bacteria > Actinomycetota > Streptomyces)
The steps and any description are KEGG's general ones. This genome's genes are matched to them by orthology.
Class: Genetic Information Processing > Folding, sorting and degradation

[Interactions and regulation (reference wiring, genes placed by orthology)]
  C0216_06215 [iscS]/C0216_23810 [iscS] activates C0216_00875 [TST]/C0216_07865 [TST]/C0216_29175 [TST].
  C0216_26585 [moaD]/C0216_28820 [moaD]/C0216_29190 [moaD] binds C0216_04790 [moeZR].
  C0216_26585 [moaD]/C0216_28820 [moaD]/C0216_29190 [moaD] activates C0216_04910 [MOCS2B].
  C0216_06215 [iscS]/C0216_23810 [iscS] activates C0216_04790 [moeZR].

[Genes]
  C0216_06215: cysteine desulfurase NifS [K04487; EC 2.8.1.7]
  C0216_23810: cysteine desulfurase [K04487; EC 2.8.1.7]
  C0216_00875: sulfurtransferase [K01011; EC 2.8.1.1, 2.8.1.2]
  C0216_07865: sulfurtransferase [K01011; EC 2.8.1.1, 2.8.1.2]
  C0216_29175: sulfurtransferase [K01011; EC 2.8.1.1, 2.8.1.2]
  C0216_06225: tRNA 2-thiouridine(34) synthase MnmA [K00566; EC 2.8.1.13]
  C0216_04910: molybdenum cofactor biosynthesis protein MoaE [K03635; EC 2.8.1.12]
  C0216_22400: GTP 3',8-cyclase MoaA [K03639; EC 4.1.99.22]
  C0216_26585: molybdopterin synthase sulfur carrier subunit [K03636]
  C0216_28820: molybdopterin synthase sulfur carrier subunit [K03636]
  C0216_29190: MoaD/ThiS family protein [K03636]
  C0216_04790: adenylyltransferase/sulfurtransferase MoeZ [K21147; EC 2.7.7.80, 2.7.7.-, 2.8.1.11, 2.8.1.-]
  moaC (C0216_27730): cyclic pyranopterin monophosphate synthase MoaC [K03637; EC 4.6.1.17]
  thiS (C0216_23590): thiamine biosynthesis protein ThiS [K03154]
  cysM (C0216_26580): cysteine synthase B [K21148; EC 2.5.1.113]
  C0216_26590: peptidase [K21140; EC 3.13.1.6]
